Cell wall organisation > lignin > monolignol biosynthesis > caffeoyl-CoA 3-O-methyltransferase (CCoA-OMT)
Miscanthus sinensis, MapMan bin assignment (PLAZA 5.0)

Identifier: 21.6.1.4
Parent bin: Cell wall organisation > lignin > monolignol biosynthesis

Genes assigned to this bin (12):
- Misin07G220800
- Misin07G222200
- Misin10G114300
- Misin10G114400
- Misin10G114500
- Misin13G191800
- Misin13G192000
- Misin13G192200
- Misin18G055800
- Misin19G056400
- MisinT354700
- MisinT392600
